Biosynthesis of enediyne antibiotics - Streptomyces hygroscopicus subsp. jinggangensis TL01
KEGG pathway sho01059
Organism: Streptomyces hygroscopicus subsp. jinggangensis TL01 (Prokaryotes > Bacteria > Actinomycetota > Streptomyces)
Projected from a reference pathway through KEGG orthologs, so not all of it need apply to this organism.
Class: Metabolism > Metabolism of terpenoids and polyketides

Enediyne natural products are potent antitumor antibiotics produced by a variety of Actinomycetes. Enediyne has a unique structure consisting of three building blocks: aromatic, sugar and enediyne core. The enediyne core contains two acetylenic groups conjugated to a double bond in a 9- or 10-membered ring, and it is synthesized by an iterative type I polyketide synthase and other tailoring proteins. The 10-membered enediyne such as calicheamicin also contains an allylic trisulfide group, which acts as a trigger for diradical formation. This diagram shows the biosynthesis of C-1027, maduropeptin, neocarzinostatin, kedarcidin and calicheamicin. Some aromatic moieties are synthesized via iterative type I polyketide synthases, and others are derived from chorismate and aromatic amino acids such as tyrosine and azatyrosine. Finally, the aromatic and sugar building blocks are attached to the enediyne core by acyltransferases, condensation enzymes and glucosyltransferases.

## Neocarzinostatin naphthoate moiety biosynthesis, malonyl-CoA => 2-hydroxy-5-methyl-1-naphthoate => 2-hydroxy-7-methoxy-5-methyl-1-naphthoyl-CoA (module M00830, partly present)
1) Malonyl-CoA => 2-Hydroxy-5-methyl-1-naphthoate. Reaction R11125. No gene is listed for this step.
2) 2-Hydroxy-5-methyl-1-naphthoate => 2,7-Dihydroxy-5-methyl-1-naphthoate. 2-Hydroxy-5-methyl-1-naphthoate + 2 Reduced ferredoxin + 2 H+ + Oxygen <=> 2,7-Dihydroxy-5-methyl-1-naphthoate + 2 Oxidized ferredoxin + H2O (R10796, EC 1.14.15.31). Catalysed by 2-hydroxy-5-methyl-1-naphthoate 7-hydroxylase: SHJGH_2064, SHJGH_7990.
3) 2,7-Dihydroxy-5-methyl-1-naphthoate => 2-Hydroxy-7-methoxy-5-methyl-1-naphthoate. S-Adenosyl-L-methionine + 2,7-Dihydroxy-5-methyl-1-naphthoate <=> S-Adenosyl-L-homocysteine + 2-Hydroxy-7-methoxy-5-methyl-1-naphthoate (R10963, EC 2.1.1.303). Catalysed by 2,7-dihydroxy-5-methyl-1-naphthoate 7-O-methyltransferase: SHJGH_8272, SHJGH_8275.
4) 2-Hydroxy-7-methoxy-5-methyl-1-naphthoate => 2-Hydroxy-7-methoxy-5-methyl-1-naphthoyl-CoA. Reaction R10771. No gene is listed for this step.

## Further reactions
  NDP-2-amino-4-oxo-2,6-dideoxy-D-galactose <=> NDP-2-amino-2,6-dideoxy-D-galactose (R11433). Catalysed by NDP-hexose 4-ketoreductase: SHJGH_6043.

## Compounds on the reference map, across all species
L-Tyrosine; Malonyl-CoA; Chorismate; D-Mannose 1-phosphate; 6-Methylsalicylate; C-1027 Chromophore; Aromatized C-1027 chromophore; dTDP-4-dimethylamino-4,6-dideoxy-5-C-methyl-D-allose; 3,4-Dihydro-7-methoxy-2-methylene-3-oxo-2H-1,4-benzoxazine-5-carbonyl-CoA; (S)-3-Chloro-4,5-dihydroxy-beta-phenylalanyl-[pcp]; 3,4-Dihydro-7-methoxy-2-methylene-3-oxo-2H-1,4-benzoxazine-5-carboxylic acid; Calicheamicin gamma(1)I; Neocarzinostatin chromophore; 2-Amino-2-deoxyisochorismate; 3-(1-Carboxyvinyloxy)anthranilate; (S)-3-Chloro-beta-tyrosyl-[pcp]; 2-Hydroxy-7-methoxy-5-methyl-1-naphthoate; 2-Hydroxy-7-methoxy-5-methyl-1-naphthoyl-CoA; 2-Hydroxy-5-methyl-1-naphthoate; 2,7-Dihydroxy-5-methyl-1-naphthoate; Maduropeptin chromophore; Kedarcidin chromophore; 3,4-Dihydro-2-methylene-3-oxo-2H-1,4-benzoxazine-5-carboxylate; 3,4-Dihydro-7-hydroxy-2-methylene-3-oxo-2H-1,4-benzoxazine-5-carboxylate; (S)-beta-Tyrosine; (S)-beta-Tyrosyl-[pcp]; 3-(4-Hydroxyphenyl)-3-oxopropanoyl-[pcp]; 6-Methylsalicylyl-CoA; 3,6-Dimethylsalicylyl-CoA; NDP-D-mannose; NDP-4-oxo-6-deoxy-D-mannose; NDP-2,6-dideoxy-D-glycero-hex-2-enos-4-ulose; NDP-2-amino-4-oxo-2,6-dideoxy-D-galactose; NDP-2-amino-2,6-dideoxy-D-galactose; NDP-2-methylamino-2,6-dideoxy-D-galactose; 3,6,8-Trihydroxy-2-naphthoate; 3,6,7,8-Tetrahydroxy-2-naphthoate; 3-Hydroxy-6,7,8-trimethoxy-2-naphthoate; 3-Hydroxy-7,8-dimethoxy-6-isopropoxy-2-naphthoate; 3-Hydroxy-7,8-dimethoxy-6-isopropoxy-2-naphthoyl-CoA; Azatyrosine; (R)-2-Aza-beta-tyrosine; (R)-2-Aza-beta-tyrosyl-[pcp]; (R)-2-Aza-3-chloro-beta-tyrosyl-[pcp]; Calicheamicinone; Calicheamicin T0; 4-Deoxy-4-thio-alpha-D-digitoxosyl-calicheamicin T0; Calicheamicin PsAg; Calicheamicin alpha1(I); Calicheamicin alpha3(I); Orsellinate-[acp]; 2-Methoxyorsellinate-[acp]; 5-Iodo-2-methoxyorsellinate-[acp]; 3-Hydroxy-5-iodo-2-methoxyorsellinate-[acp]; 5-Iodo-2,3-dimethoxyorsellinate-[acp]; dTDP-4-hydroxyamino-4,6-dideoxy-alpha-D-glucose; dTDP-4-deoxy-4-thio-alpha-D-digitoxose; dTDP-3-O-methyl-beta-L-rhamnose; dTDP-4-ethylamino-3-O-methyl-2,4-dideoxy-L-threo-pentopyranose; 3-Hydroxyhexadeca-4,6,8,10,12,14-hexaenoyl-[acp]; 1,3,5,7,9,11,13-Pentadecaheptaene; 3-(2-Chloro-3-hydroxy-4-methoxyphenyl)-3-hydroxypropanoyl-[pcp]; dTDP-madurosamine

## Related pathways
  Phenylalanine, tyrosine and tryptophan biosynthesis; Polyketide sugar unit biosynthesis; Pyruvate metabolism
